Chorismate biosynthesis in Smittium culicis

Class: Metabolic intermediate biosynthesis. Proteins placed by automatic annotation (unreviewed entries).

Sub-pathway: chorismate from D-erythrose 4-phosphate and phosphoenolpyruvate
Step 1 of 7: 3-deoxy-7-phosphoheptulonate synthase (EC 2.5.1.54). Genes: AYI70_g7686 (A0A1R1XJF3), AYI69_g7510 (A0A1R1XRG0), AYI70_g5034 (A0A1R1XWB1)
  D-erythrose 4-phosphate + phosphoenolpyruvate + H2O = 7-phospho-2-dehydro-3-deoxy-D-arabino-heptonate + phosphate [RHEA:14717]
Step 6 of 7: 3-phosphoshikimate 1-carboxyvinyltransferase (EC 2.5.1.19); 3-dehydroquinate synthase (EC 4.2.3.4); 3-dehydroquinate dehydratase (EC 4.2.1.10); shikimate dehydrogenase (NADP(+)) (EC 1.1.1.25); shikimate kinase (EC 2.7.1.71). Genes: AYI69_g11040 (A0A1R1X1J9), AYI69_g1125 (A0A1R1Y4T0), AYI70_g1551 (A0A1R1YC65), AYI70_g1168 (A0A1R1YDQ4)
  3-phosphoshikimate + phosphoenolpyruvate = 5-O-(1-carboxyvinyl)-3-phosphoshikimate + phosphate [RHEA:21256]
  7-phospho-2-dehydro-3-deoxy-D-arabino-heptonate = 3-dehydroquinate + phosphate [RHEA:21968]
  3-dehydroquinate = 3-dehydroshikimate + H2O [RHEA:21096]
  shikimate + NADP(+) = 3-dehydroshikimate + NADPH + H(+) [RHEA:17737]
  shikimate + ATP = 3-phosphoshikimate + ADP + H(+) [RHEA:13121]
Step 7 of 7: chorismate synthase (EC 4.2.3.5). Genes: AYI70_g5942 (A0A1R1XS86), AYI69_g6475 (A0A1R1XZ38)
  5-O-(1-carboxyvinyl)-3-phosphoshikimate = chorismate + phosphate [RHEA:21020]

Not placed at a step:
Other members. Genes: AYI69_g5942 (A0A1R1Y2G3)
